2-deoxy-D-ribose 1-phosphate degradation in Tetranychus urticae

Class: Carbohydrate degradation. Proteins placed by automatic annotation (unreviewed entries).

Sub-pathway: D-glyceraldehyde 3-phosphate and acetaldehyde from 2-deoxy-alpha-D-ribose 1-phosphate
Step 2 of 2: deoxyribose-phosphate aldolase (EC 4.1.2.4). Genes: 107367214 (T1KTX2)
  2-deoxy-D-ribose 5-phosphate = D-glyceraldehyde 3-phosphate + acetaldehyde [RHEA:12821]
